# acne

Organism: Mus musculus
Source: Rat Genome Database disease ontology annotations
Evidence codes: ISO sequence orthology

A sebaceous gland disease characterized by areas of blackheads, whiteheads, pimples, greasy skin, and possibly scarring.

Genes annotated directly (28):
- Dnah11 (dynein, axonemal, heavy chain 11): ISO from ClinVar PMID:25741868
- Nexmif (neurite extension and migration factor): ISO from ClinVar PMID:25741868
- Nlrp3 (NLR family, pyrin domain containing 3): ISO from CTD PMID:27106250
- Nod2 (nucleotide-binding oligomerization domain containing 2): ISO from CTD PMID:27106250
- Tlr2 (toll-like receptor 2): ISO PMID:18241264 | severity, ISO PMID:20726329 | susceptibility, ISO PMID:20861605
- Dscam (DS cell adhesion molecule): ISO from ClinVar
- Grin2b (glutamate receptor, ionotropic, NMDA2B (epsilon 2)): ISO from ClinVar
- Il4ra (interleukin 4 receptor, alpha): ISO PMID:22705603
- Cat (catalase): ISO PMID:11349462; ISO PMID:16489259 | severity, ISO PMID:23174057
- Pstpip1 (proline-serine-threonine phosphatase-interacting protein 1): ISO from CTD PMID:27106250
- Tnf (tumor necrosis factor): susceptibility, ISO PMID:18615253
- Tnfrsf1a (tumor necrosis factor receptor superfamily, member 1a): ISO PMID:20556591
- Dock8 (dedicator of cytokinesis 8): ISO from ClinVar PMID:25741868
- Stxbp1 (syntaxin binding protein 1): ISO from ClinVar PMID:25741868
- Kmt2a (lysine (K)-specific methyltransferase 2A): ISO from ClinVar PMID:25741868
- Igf1 (insulin-like growth factor 1): ISO PMID:21054577; ISO PMID:7608381
- Ctns (cystinosis, nephropathic): ISO from ClinVar PMID:12204010
- Fgfr2 (fibroblast growth factor receptor 2): ISO from ClinVar PMID:10067911
- Snapc4 (small nuclear RNA activating complex, polypeptide 4): ISO from ClinVar PMID:36965478
- Il17a (interleukin 17A): ISO PMID:23924903
- Scn2a (sodium channel, voltage-gated, type II, alpha): ISO from ClinVar PMID:12620097
- Mc4r (melanocortin 4 receptor): ISO from ClinVar PMID:12499395
- Ehmt1 (euchromatic histone methyltransferase 1): ISO from ClinVar PMID:25741868
- Dync2i1 (dynein 2 intermediate chain 1): ISO from ClinVar PMID:25741868
- Abcc9 (ATP-binding cassette, sub-family C member 9): ISO from ClinVar PMID:22608503
- Brwd3 (bromodomain and WD repeat domain containing 3): ISO from ClinVar
- Mefv (Mediterranean fever): ISO from CTD PMID:27106250
- Tnfrsf1b (tumor necrosis factor receptor superfamily, member 1b): susceptibility, ISO PMID:20861605

Shown not to apply (2):
- Igf1 : no association, ISO PMID:9347796
- Tlr4 (toll-like receptor 4)

Further genes annotated to more specific terms (3):
- Il1b (interleukin 1 beta)
- Rbp4 (retinol binding protein 4, plasma)
- Tlr4 (toll-like receptor 4)

Identifier: DOID:6543
Synonyms: acne varioliformis; acne vulgaris; frontalis acne
Parent terms: is a Acneiform Eruptions; is a sebaceous gland disease
Child terms with annotated genes: PAPA syndrome (2); Acne Conglobata (1); Retinal Dystrophy, Iris Coloboma, and Comedogenic Acne Syndrome (1)
